7,8-dihydroneopterin triphosphate biosynthesis in Compostibacillus humi

Class: Cofactor biosynthesis. Proteins placed by automatic annotation (unreviewed entries).

Sub-pathway: 7,8-dihydroneopterin triphosphate from GTP
Step 1 of 1: GTP cyclohydrolase I (EC 3.5.4.16). Genes: folE (GCM10010978_25390, A0A8J2XGI4)
  GTP + H2O = 7,8-dihydroneopterin 3'-triphosphate + formate + H(+) [RHEA:17473]
